Protein homeostasis > protein quality control > ER Quality Control (ERQC) machinery
Anthoceros agrestis, MapMan bin assignment (PLAZA 5.0)

Identifier: 19.1.1
Parent bin: Protein homeostasis > protein quality control
Child terms with annotated genes: Protein homeostasis > protein quality control > ER Quality Control (ERQC) machinery > calnexin/calreticulin chaperone system (7); Protein homeostasis > protein quality control > ER Quality Control (ERQC) machinery > BiP chaperone system (6)

Protein homeostasis > protein quality control > ER Quality Control (ERQC) machinery > calnexin/calreticulin chaperone system (7):
- AagrBONN_evm.TU.Sc2ySwM_117.697
- AagrBONN_evm.TU.Sc2ySwM_340.145__146
- AagrBONN_evm.TU.Sc2ySwM_344.3650
- AagrBONN_evm.TU.Sc2ySwM_344.4187
- AagrBONN_evm.TU.Sc2ySwM_362.1616
- AagrBONN_evm.TU.Sc2ySwM_362.2359
- AagrBONN_evm.TU.Sc2ySwM_369.535

Protein homeostasis > protein quality control > ER Quality Control (ERQC) machinery > BiP chaperone system (6):
AagrBONN_evm.TU.Sc2ySwM_344.2435, AagrBONN_evm.TU.Sc2ySwM_344.168, AagrBONN_evm.TU.Sc2ySwM_228.5179, AagrBONN_evm.TU.Sc2ySwM_344.4232, AagrBONN_evm.TU.Sc2ySwM_117.3412, AagrBONN_evm.TU.Sc2ySwM_228.96
